One subsystem of EMBL GEMs Thiohalomonas denitrificans HLD2, a genome-scale metabolic model of Thiohalomonas denitrificans HLD2: 7 reactions.
The model file names no subsystems; reactions are grouped by the subsystem or pathway that their identifiers have in BiGG, VMH, KEGG or MetaCyc, so a group may be only a fragment of its pathway.

reaction | equation | compartment | EC | gene rule | PMID
Benzoate CoA ligase | ATP + Coenzyme A + 4 H+ + Benzoate -> AMP + Diphosphate + Benzoyl-CoA | cytosol | 6.2.1.25 | - | -
Benzoylsuccinyl-CoA thiolase | Coenzyme A + 4 H+ + O-Succinylbenzoyl-CoA <-> Succinyl-CoA + Benzoyl-CoA | cytosol | - | - | -
Benzylsuccinate CoA-transferase | Succinyl-CoA + Benzylsuccinate <-> Succinate + Benzylsuccinyl-CoA | cytosol | 2.8.3.15 | - | -
Benzylsuccinyl-CoA dehydrogenase | Flavin adenine dinucleotide reduced + E-Phenylitaconyl-CoA -> Flavin adenine dinucleotide oxidized + Benzylsuccinyl-CoA | cytosol | - | - | -
Benzylsuccinate synthase | Fumarate + Toluene <-> Benzylsuccinate | cytosol | 4.1.99.11 | - | -
Phenylitaconyl-CoA hydratase | H2O + E-Phenylitaconyl-CoA <-> (Hydroxymethylphenyl)succinyl-CoA | cytosol | 4.2.1.- | - | -
2-[hydroxy(phenyl)methyl]-succinyl-CoA dehydrogenase | Nicotinamide adenine dinucleotide + (Hydroxymethylphenyl)succinyl-CoA <-> H+ + Nicotinamide adenine dinucleotide - reduced + O-Succinylbenzoyl-CoA | cytosol | - | - | -

Subsystem: Aromatic Compound degradation